D-Amino acid metabolism - Gilvimarinus sp. DA14
KEGG pathway gil00470
Organism: Gilvimarinus sp. DA14 (Prokaryotes > Bacteria > other Gammaproteobacteria > Gilvimarinus)
Projected from a reference pathway through KEGG orthologs, so not all of it need apply to this organism.
Only part of this genome's gene assignments is listed here.
Class: Metabolism > Metabolism of other amino acids

## Reactions
L-Alanine <=> D-Alanine (R00401, EC 5.1.1.1). Catalysed by alanine racemase: alr (NHM04_13175).
D-Glutamine => D-Glutamate. D-Glutamine + H2O <=> D-Glutamate + Ammonia (R01579, EC 3.5.1.2). Catalysed by glutaminase: glsA (NHM04_14900).
D-Glutamate => UDP-N-acetylmuramoyl-L-alanyl-D-glutamate. ATP + UDP-N-acetylmuramoyl-L-alanine + D-Glutamate <=> ADP + Orthophosphate + UDP-N-acetylmuramoyl-L-alanyl-D-glutamate (R02783, EC 6.3.2.9). Catalysed by UDP-N-acetylmuramoylalanine--D-glutamate ligase: murD (NHM04_14365).
L-Glutamate <=> D-Glutamate (R00260, EC 5.1.1.3). Catalysed by glutamate racemase: murI (NHM04_02700).
D-Cysteine => Pyruvate. D-Cysteine + H2O <=> Hydrogen sulfide + Ammonia + Pyruvate (R01874, EC 4.4.1.15). Catalysed by D-cysteine desulfhydrase: NHM04_01705, NHM04_02650.
LL-2,6-Diaminoheptanedioate <=> meso-2,6-Diaminoheptanedioate (R02735, EC 5.1.1.7). Catalysed by diaminopimelate epimerase: dapF (NHM04_12615).
meso-2,6-Diaminoheptanedioate => L-Lysine. meso-2,6-Diaminoheptanedioate <=> L-Lysine + CO2 (R00451, EC 4.1.1.20). Catalysed by diaminopimelate decarboxylase: lysA (NHM04_12620).
